MapMan bin: Chromatin organisation > post-translational histone modification > histone deacetylation
Species: Miscanthus sinensis
Database: MapMan bin assignment (PLAZA 5.0)
Identifier: 12.3.2
Parent bin: Chromatin organisation > post-translational histone modification
Child terms with annotated genes: Chromatin organisation > post-translational histone modification > histone deacetylation > HD1 histone deacetylase family (36); Chromatin organisation > post-translational histone modification > histone deacetylation > HD2 histone deacetylase (8); Chromatin organisation > post-translational histone modification > histone deacetylation > SIRTUIN histone deacetylase (3)

Chromatin organisation > post-translational histone modification > histone deacetylation > HD1 histone deacetylase family (36):
- Misin06G050700
- MisinT250100
- Misin17G030000
- Misin09G071500
- Misin15G173000
- Misin10G061700
- Misin17G149000
- Misin12G068600
- Misin18G168900
- Misin17G156800
- Misin02G515800
- Misin13G084100
- Misin07G331700
- Misin19G166400
- Misin05G179900
- Misin03G300400
- Misin13G089000
- Misin17G000100
- Misin08G077500
- Misin07G088200
- Misin03G006400
- Misin16G156200
- Misin18G176700
- Misin11G034800
- Misin16G039000
- Misin11G018800
- Misin08G084500
- Misin19G162200
- Misin06G313000
- Misin07G094700
- Misin05G319600
- MisinT196500
- Misin16G148800
- MisinT474700
- MisinT068400
- MisinT169300

Chromatin organisation > post-translational histone modification > histone deacetylation > HD2 histone deacetylase (8):
Misin05G377500, Misin05G377700, Misin16G213100, Misin16G264000, Misin17G215200, Misin18G238500, Misin19G253400, MisinT163400

Chromatin organisation > post-translational histone modification > histone deacetylation > SIRTUIN histone deacetylase (3):
MisinT466300, Misin12G124900, Misin15G057300
